# Nutrient uptake > nitrogen assimilation > nitrate uptake system > regulatory factor (NRT3)

Organism: Selaginella moellendorffii
Source: MapMan bin assignment (PLAZA 5.0)

Genes assigned to this bin (1):
- SMO347G0338

Identifier: 25.1.2.6
Parent bin: Nutrient uptake > nitrogen assimilation > nitrate uptake system
